Glycerophospholipid metabolism in Litorilituus lipolyticus

Class: Membrane lipid metabolism. Proteins placed by automatic annotation (unreviewed entries).

Member: glycerol-3-phosphate dehydrogenase [NAD(P)(+)] (EC 1.1.1.94); glycerol-3-phosphate dehydrogenase (NAD(+)) (EC 1.1.1.8). Genes: gpsA (EPA86_04195, A0A502LC95)
  sn-glycerol 3-phosphate + NAD(+) = dihydroxyacetone phosphate + NADH + H(+) [RHEA:11092]
  sn-glycerol 3-phosphate + NADP(+) = dihydroxyacetone phosphate + NADPH + H(+) [RHEA:11096]
